Gut microbiome atlas model msp_0650: Nitrotoluene degradation
Organism: unclassified Agathobaculum (metagenomic species pangenome msp_0650)
3 reactions.
The model file names no subsystems; reactions are grouped by the subsystem or pathway that their identifiers have in BiGG, VMH, KEGG or MetaCyc, so a group may be only a fragment of its pathway.

- 2 NADPH + 2 H+ + Trinitrotoluene → H2O + 2 NADP + 4-Hydroxylamino-2,6-dinitrotoluene in the cytosol. rxn07804 (EC 1.-.-.-), no gene assigned.
- 2 NADH + 2 H+ + Trinitrotoluene → H2O + 2 NAD + 4-Hydroxylamino-2,6-dinitrotoluene in the cytosol. rxn07807 (EC 1.-.-.-), no gene assigned.
- 2 NADH + 2 H+ + Trinitrotoluene ⇌ H2O + 2 NAD + 2-Hydroxylamino-4,6-dinitrotoluene in the cytosol. rxn07832 (EC 1.-.-.-), no gene assigned.